Glucosinolate biosynthesis in Pseudomonas ceruminis
Subsystem of 2740516.4 (emmamglass/ProbioticsAndWomensHealth), a genome-scale metabolic model of Pseudomonas ceruminis. It holds 7 reactions and 3 genes.
The model file names no subsystems; reactions are grouped by the subsystem or pathway that their identifiers have in BiGG, VMH, KEGG or MetaCyc, so a group may be only a fragment of its pathway.
Gene identifiers with a prefix, such as ppt:PPS_1574, appear to be sequence matches in KEGG and can belong to other species.

1. 2-(2'-methylthio)ethylmalate hydroxymutase, EC 5.4.4.-
   2-(2'-Methylthio)ethylmalate ⇌ 3-(2'-Methylthio)ethylmalate  (cytosol)
   Genes: ppt:PPS_1574 or pput:L483_16770

2. 2-(3'-methylthio)heptylmalate hydroxymutase, EC 5.4.4.-
   2-(7'-Methylthio)heptylmalate ⇌ 3-(7'-Methylthio)heptylmalate  (cytosol)
   Genes: ppt:PPS_1574 or pput:L483_16770

3. 2-(3'-methylthio)butylmalate hydroxymutase, EC 5.4.4.-
   2-(4'-Methylthio)butylmalate ⇌ 3-(4'-Methylthio)butylmalate  (cytosol)
   Genes: ppt:PPS_1574 or pput:L483_16770

4. 2-(3'-methylthio)pentylmalate hydroxymutase, EC 5.4.4.-
   2-(5'-Methylthio)pentylmalate ⇌ 3-(5'-Methylthio)pentylmalate  (cytosol)
   Genes: ppt:PPS_1574 or pput:L483_16770

5. 2-(3'-methylthio)hexylmalate hydroxymutase, EC 5.4.4.-
   2-(6'-Methylthio)hexylmalate ⇌ 3-(6'-Methylthio)hexylmalate  (cytosol)
   Genes: ppt:PPS_1574 or pput:L483_16770

6. 2-(3'-methylthio)propylmalate hydroxymutase, EC 5.4.4.-
   2-(3'-Methylthio)propylmalate ⇌ 3-(3'-Methylthio)propylmalate  (cytosol)
   Genes: ppt:PPS_1574 or pput:L483_16770

7. L-methionine:2-oxo-acid aminotransferase, EC 2.6.1.-, 2.6.1.88
   2-Oxo acid + L-Methionine ⇌ 4-methylthio 2-oxobutyrate + L-Amino acid  (cytosol)
   Genes: ppw:PputW619_4320